Oropetium_20150105_08055 targets (part 6 of 6)
Oropetium thomaeum, PlantRegMap

Method: promoter scan with the factor's binding motif, no further support

Genes with the motif in their promoter, continued:
Oropetium_20150105_23662, Oropetium_20150105_23664, Oropetium_20150105_23665, Oropetium_20150105_23674, Oropetium_20150105_23676, Oropetium_20150105_23677, Oropetium_20150105_23689, Oropetium_20150105_23698, Oropetium_20150105_23716, Oropetium_20150105_23717, Oropetium_20150105_23719, Oropetium_20150105_23724, Oropetium_20150105_23726, Oropetium_20150105_23729, Oropetium_20150105_23736, Oropetium_20150105_23743, Oropetium_20150105_23745, Oropetium_20150105_23749, Oropetium_20150105_23752, Oropetium_20150105_23762, Oropetium_20150105_23769, Oropetium_20150105_23773, Oropetium_20150105_23774, Oropetium_20150105_23783, Oropetium_20150105_23789,
Oropetium_20150105_23791, Oropetium_20150105_23792, Oropetium_20150105_23796, Oropetium_20150105_23797, Oropetium_20150105_23801, Oropetium_20150105_23802, Oropetium_20150105_23805, Oropetium_20150105_23808, Oropetium_20150105_23811, Oropetium_20150105_23819, Oropetium_20150105_23820, Oropetium_20150105_23821, Oropetium_20150105_23825, Oropetium_20150105_23830, Oropetium_20150105_23831, Oropetium_20150105_23838, Oropetium_20150105_23843, Oropetium_20150105_23844, Oropetium_20150105_23846, Oropetium_20150105_23848, Oropetium_20150105_23850, Oropetium_20150105_23851, Oropetium_20150105_23859, Oropetium_20150105_23868, Oropetium_20150105_23870,
Oropetium_20150105_23871, Oropetium_20150105_23873, Oropetium_20150105_23885, Oropetium_20150105_23887, Oropetium_20150105_23889, Oropetium_20150105_23897, Oropetium_20150105_23902, Oropetium_20150105_23907, Oropetium_20150105_23909, Oropetium_20150105_23916, Oropetium_20150105_23923, Oropetium_20150105_23940, Oropetium_20150105_23945, Oropetium_20150105_23947, Oropetium_20150105_23950, Oropetium_20150105_23955, Oropetium_20150105_23964, Oropetium_20150105_23968, Oropetium_20150105_23971, Oropetium_20150105_23977, Oropetium_20150105_23979, Oropetium_20150105_23984, Oropetium_20150105_23985, Oropetium_20150105_23991, Oropetium_20150105_24000,
Oropetium_20150105_24002, Oropetium_20150105_24005, Oropetium_20150105_24008, Oropetium_20150105_24016, Oropetium_20150105_24022, Oropetium_20150105_24036, Oropetium_20150105_24043, Oropetium_20150105_24063, Oropetium_20150105_24066, Oropetium_20150105_24074, Oropetium_20150105_24075, Oropetium_20150105_24090, Oropetium_20150105_24098, Oropetium_20150105_24101, Oropetium_20150105_24103, Oropetium_20150105_24104, Oropetium_20150105_24107, Oropetium_20150105_24113, Oropetium_20150105_24120, Oropetium_20150105_24122, Oropetium_20150105_24126, Oropetium_20150105_24131, Oropetium_20150105_24132, Oropetium_20150105_24138, Oropetium_20150105_24143,
Oropetium_20150105_24146, Oropetium_20150105_24147, Oropetium_20150105_24148, Oropetium_20150105_24160, Oropetium_20150105_24162, Oropetium_20150105_24163, Oropetium_20150105_24173, Oropetium_20150105_24177, Oropetium_20150105_24179, Oropetium_20150105_24180, Oropetium_20150105_24181, Oropetium_20150105_24199, Oropetium_20150105_24200, Oropetium_20150105_24206, Oropetium_20150105_24211, Oropetium_20150105_24217, Oropetium_20150105_24221, Oropetium_20150105_24228, Oropetium_20150105_24230, Oropetium_20150105_24233, Oropetium_20150105_24234, Oropetium_20150105_24242, Oropetium_20150105_24244, Oropetium_20150105_24246, Oropetium_20150105_24247,
Oropetium_20150105_24251, Oropetium_20150105_24258, Oropetium_20150105_24259, Oropetium_20150105_24260, Oropetium_20150105_24262, Oropetium_20150105_24263, Oropetium_20150105_24276, Oropetium_20150105_24278, Oropetium_20150105_24283, Oropetium_20150105_24284, Oropetium_20150105_24286, Oropetium_20150105_24289, Oropetium_20150105_24294, Oropetium_20150105_24300, Oropetium_20150105_24302, Oropetium_20150105_24303, Oropetium_20150105_24304, Oropetium_20150105_24310, Oropetium_20150105_24316, Oropetium_20150105_24319, Oropetium_20150105_24327, Oropetium_20150105_24338, Oropetium_20150105_24339, Oropetium_20150105_24340, Oropetium_20150105_24352,
Oropetium_20150105_24354, Oropetium_20150105_24356, Oropetium_20150105_24363, Oropetium_20150105_24368, Oropetium_20150105_24394, Oropetium_20150105_24402, Oropetium_20150105_24411, Oropetium_20150105_24413, Oropetium_20150105_24414, Oropetium_20150105_24424, Oropetium_20150105_24427, Oropetium_20150105_24429, Oropetium_20150105_24430, Oropetium_20150105_24432, Oropetium_20150105_24444, Oropetium_20150105_24447, Oropetium_20150105_24449, Oropetium_20150105_24451, Oropetium_20150105_24452, Oropetium_20150105_24453, Oropetium_20150105_24454, Oropetium_20150105_24455, Oropetium_20150105_24472, Oropetium_20150105_24477, Oropetium_20150105_24478,
Oropetium_20150105_24497, Oropetium_20150105_24499, Oropetium_20150105_24500, Oropetium_20150105_24502, Oropetium_20150105_24508, Oropetium_20150105_24512, Oropetium_20150105_24515, Oropetium_20150105_24520, Oropetium_20150105_24524, Oropetium_20150105_24529, Oropetium_20150105_24533, Oropetium_20150105_24543, Oropetium_20150105_24544, Oropetium_20150105_24548, Oropetium_20150105_24559, Oropetium_20150105_24566, Oropetium_20150105_24568, Oropetium_20150105_24579, Oropetium_20150105_24582, Oropetium_20150105_24584, Oropetium_20150105_24587, Oropetium_20150105_24588, Oropetium_20150105_24594, Oropetium_20150105_24596, Oropetium_20150105_24597,
Oropetium_20150105_24600, Oropetium_20150105_24601, Oropetium_20150105_24605, Oropetium_20150105_24606, Oropetium_20150105_24611, Oropetium_20150105_24628, Oropetium_20150105_24635, Oropetium_20150105_24637, Oropetium_20150105_24641, Oropetium_20150105_24643, Oropetium_20150105_24647, Oropetium_20150105_24649, Oropetium_20150105_24653, Oropetium_20150105_24664, Oropetium_20150105_24671, Oropetium_20150105_24700, Oropetium_20150105_24703, Oropetium_20150105_24713, Oropetium_20150105_24718, Oropetium_20150105_24722, Oropetium_20150105_24728, Oropetium_20150105_24730, Oropetium_20150105_24733, Oropetium_20150105_24735, Oropetium_20150105_24745,
Oropetium_20150105_24746, Oropetium_20150105_24755, Oropetium_20150105_24756, Oropetium_20150105_24757, Oropetium_20150105_24765, Oropetium_20150105_24766, Oropetium_20150105_24769, Oropetium_20150105_24770, Oropetium_20150105_24773, Oropetium_20150105_24775, Oropetium_20150105_24781, Oropetium_20150105_24782, Oropetium_20150105_24785, Oropetium_20150105_24789, Oropetium_20150105_24796, Oropetium_20150105_24798, Oropetium_20150105_24802, Oropetium_20150105_24803, Oropetium_20150105_24806, Oropetium_20150105_24809, Oropetium_20150105_24813, Oropetium_20150105_24819, Oropetium_20150105_24826, Oropetium_20150105_24830, Oropetium_20150105_24833,
Oropetium_20150105_24835, Oropetium_20150105_24836, Oropetium_20150105_24838, Oropetium_20150105_24841, Oropetium_20150105_24842, Oropetium_20150105_24843, Oropetium_20150105_24848, Oropetium_20150105_24852, Oropetium_20150105_24853, Oropetium_20150105_24856, Oropetium_20150105_24860, Oropetium_20150105_24862, Oropetium_20150105_24863, Oropetium_20150105_24866, Oropetium_20150105_24868, Oropetium_20150105_24872, Oropetium_20150105_24873, Oropetium_20150105_24874, Oropetium_20150105_24875, Oropetium_20150105_24884, Oropetium_20150105_24885, Oropetium_20150105_24889, Oropetium_20150105_24891, Oropetium_20150105_24895, Oropetium_20150105_24896,
Oropetium_20150105_24897, Oropetium_20150105_24900, Oropetium_20150105_24901, Oropetium_20150105_24902, Oropetium_20150105_24903, Oropetium_20150105_24906, Oropetium_20150105_24907, Oropetium_20150105_24908, Oropetium_20150105_24910, Oropetium_20150105_24911, Oropetium_20150105_24914, Oropetium_20150105_24915, Oropetium_20150105_24917, Oropetium_20150105_24919, Oropetium_20150105_24922, Oropetium_20150105_24923, Oropetium_20150105_24924, Oropetium_20150105_24928, Oropetium_20150105_24930, Oropetium_20150105_24931, Oropetium_20150105_24933, Oropetium_20150105_24936, Oropetium_20150105_24937, Oropetium_20150105_24939, Oropetium_20150105_24942,
Oropetium_20150105_24946, Oropetium_20150105_24954, Oropetium_20150105_24985, Oropetium_20150105_24995, Oropetium_20150105_24998, Oropetium_20150105_25000, Oropetium_20150105_25005, Oropetium_20150105_25006, Oropetium_20150105_25008, Oropetium_20150105_25013, Oropetium_20150105_25014, Oropetium_20150105_25015, Oropetium_20150105_25017, Oropetium_20150105_25018, Oropetium_20150105_25032, Oropetium_20150105_25036, Oropetium_20150105_25038, Oropetium_20150105_25045, Oropetium_20150105_25048, Oropetium_20150105_25049, Oropetium_20150105_25052, Oropetium_20150105_25058, Oropetium_20150105_25063, Oropetium_20150105_25073, Oropetium_20150105_25081,
Oropetium_20150105_25095, Oropetium_20150105_25098, Oropetium_20150105_25103, Oropetium_20150105_25111, Oropetium_20150105_25113, Oropetium_20150105_25118, Oropetium_20150105_25125, Oropetium_20150105_25131, Oropetium_20150105_25134, Oropetium_20150105_25135, Oropetium_20150105_25146, Oropetium_20150105_25163, Oropetium_20150105_25166, Oropetium_20150105_25171, Oropetium_20150105_25172, Oropetium_20150105_25174, Oropetium_20150105_25187, Oropetium_20150105_25196, Oropetium_20150105_25197, Oropetium_20150105_25200, Oropetium_20150105_25202, Oropetium_20150105_25214, Oropetium_20150105_25220, Oropetium_20150105_25228, Oropetium_20150105_25233,
Oropetium_20150105_25236, Oropetium_20150105_25238, Oropetium_20150105_25251, Oropetium_20150105_25254, Oropetium_20150105_25256, Oropetium_20150105_25265, Oropetium_20150105_25295, Oropetium_20150105_25297, Oropetium_20150105_25306, Oropetium_20150105_25308, Oropetium_20150105_25315, Oropetium_20150105_25319, Oropetium_20150105_25321, Oropetium_20150105_25336, Oropetium_20150105_25341, Oropetium_20150105_25342, Oropetium_20150105_25357, Oropetium_20150105_25360, Oropetium_20150105_25366, Oropetium_20150105_25367, Oropetium_20150105_25374, Oropetium_20150105_25378, Oropetium_20150105_25383, Oropetium_20150105_25384, Oropetium_20150105_25390,
Oropetium_20150105_25394, Oropetium_20150105_25395, Oropetium_20150105_25396, Oropetium_20150105_25397, Oropetium_20150105_25409, Oropetium_20150105_25411, Oropetium_20150105_25412, Oropetium_20150105_25423, Oropetium_20150105_25424, Oropetium_20150105_25426, Oropetium_20150105_25430, Oropetium_20150105_25433, Oropetium_20150105_25442, Oropetium_20150105_25443, Oropetium_20150105_25446, Oropetium_20150105_25447, Oropetium_20150105_25449, Oropetium_20150105_25458, Oropetium_20150105_25464, Oropetium_20150105_25465, Oropetium_20150105_25473, Oropetium_20150105_25484, Oropetium_20150105_25489, Oropetium_20150105_25491, Oropetium_20150105_25492,
Oropetium_20150105_25498, Oropetium_20150105_25499, Oropetium_20150105_25501, Oropetium_20150105_25503, Oropetium_20150105_25505, Oropetium_20150105_25509, Oropetium_20150105_25510, Oropetium_20150105_25519, Oropetium_20150105_25520, Oropetium_20150105_25524, Oropetium_20150105_25526, Oropetium_20150105_25535, Oropetium_20150105_25537, Oropetium_20150105_25538, Oropetium_20150105_25541, Oropetium_20150105_25551, Oropetium_20150105_25554, Oropetium_20150105_25555, Oropetium_20150105_25566, Oropetium_20150105_25568, Oropetium_20150105_25574, Oropetium_20150105_25576, Oropetium_20150105_25584, Oropetium_20150105_25589, Oropetium_20150105_25598,
Oropetium_20150105_25599, Oropetium_20150105_25602, Oropetium_20150105_25607, Oropetium_20150105_25608, Oropetium_20150105_25610, Oropetium_20150105_25611, Oropetium_20150105_25613, Oropetium_20150105_25614, Oropetium_20150105_25619, Oropetium_20150105_25625, Oropetium_20150105_25632, Oropetium_20150105_25634, Oropetium_20150105_25638, Oropetium_20150105_25655, Oropetium_20150105_25660, Oropetium_20150105_25667, Oropetium_20150105_25673, Oropetium_20150105_25681, Oropetium_20150105_25682, Oropetium_20150105_25690, Oropetium_20150105_25692, Oropetium_20150105_25693, Oropetium_20150105_25696, Oropetium_20150105_25699, Oropetium_20150105_25700,
Oropetium_20150105_25702, Oropetium_20150105_25704, Oropetium_20150105_25705, Oropetium_20150105_25706, Oropetium_20150105_25707, Oropetium_20150105_25708, Oropetium_20150105_25709, Oropetium_20150105_25718, Oropetium_20150105_25722, Oropetium_20150105_25723, Oropetium_20150105_25725, Oropetium_20150105_25726, Oropetium_20150105_25727, Oropetium_20150105_25728, Oropetium_20150105_25731, Oropetium_20150105_25736, Oropetium_20150105_25739, Oropetium_20150105_25743, Oropetium_20150105_25746, Oropetium_20150105_25747, Oropetium_20150105_25752, Oropetium_20150105_25754, Oropetium_20150105_25755, Oropetium_20150105_25765, Oropetium_20150105_25772,
Oropetium_20150105_25777, Oropetium_20150105_25783, Oropetium_20150105_25785, Oropetium_20150105_25792, Oropetium_20150105_25794, Oropetium_20150105_25796, Oropetium_20150105_25799, Oropetium_20150105_25807, Oropetium_20150105_25810, Oropetium_20150105_25819, Oropetium_20150105_25822, Oropetium_20150105_25823, Oropetium_20150105_25827, Oropetium_20150105_25831, Oropetium_20150105_25851, Oropetium_20150105_25858, Oropetium_20150105_25861, Oropetium_20150105_25865, Oropetium_20150105_25872, Oropetium_20150105_25876, Oropetium_20150105_25890, Oropetium_20150105_25891, Oropetium_20150105_25894, Oropetium_20150105_25896, Oropetium_20150105_25898,
Oropetium_20150105_25905, Oropetium_20150105_25909, Oropetium_20150105_25910, Oropetium_20150105_25911, Oropetium_20150105_25914, Oropetium_20150105_25916, Oropetium_20150105_25919, Oropetium_20150105_25921, Oropetium_20150105_25933, Oropetium_20150105_25937, Oropetium_20150105_25940, Oropetium_20150105_25956, Oropetium_20150105_25971, Oropetium_20150105_25972, Oropetium_20150105_25986, Oropetium_20150105_25991, Oropetium_20150105_25997, Oropetium_20150105_26002, Oropetium_20150105_26008, Oropetium_20150105_26009, Oropetium_20150105_26010, Oropetium_20150105_26014, Oropetium_20150105_26017, Oropetium_20150105_26020, Oropetium_20150105_26023,
Oropetium_20150105_26024, Oropetium_20150105_26026, Oropetium_20150105_26029, Oropetium_20150105_26031, Oropetium_20150105_26033, Oropetium_20150105_26034, Oropetium_20150105_26037, Oropetium_20150105_26039, Oropetium_20150105_26041, Oropetium_20150105_26043, Oropetium_20150105_26045, Oropetium_20150105_26047, Oropetium_20150105_26051, Oropetium_20150105_26062, Oropetium_20150105_26068, Oropetium_20150105_26071, Oropetium_20150105_26073, Oropetium_20150105_26082, Oropetium_20150105_26083, Oropetium_20150105_26086, Oropetium_20150105_26087, Oropetium_20150105_26090, Oropetium_20150105_26098, Oropetium_20150105_26102, Oropetium_20150105_26111,
Oropetium_20150105_26112, Oropetium_20150105_26113, Oropetium_20150105_26124, Oropetium_20150105_26130, Oropetium_20150105_26133, Oropetium_20150105_26134, Oropetium_20150105_26135, Oropetium_20150105_26136, Oropetium_20150105_26137, Oropetium_20150105_26143, Oropetium_20150105_26149, Oropetium_20150105_26157, Oropetium_20150105_26160, Oropetium_20150105_26176, Oropetium_20150105_26177, Oropetium_20150105_26187, Oropetium_20150105_26194, Oropetium_20150105_26196, Oropetium_20150105_26200, Oropetium_20150105_26213, Oropetium_20150105_26216, Oropetium_20150105_26219, Oropetium_20150105_26220, Oropetium_20150105_26221, Oropetium_20150105_26227,
Oropetium_20150105_26229, Oropetium_20150105_26236, Oropetium_20150105_26237, Oropetium_20150105_26238, Oropetium_20150105_26249, Oropetium_20150105_26262, Oropetium_20150105_26263, Oropetium_20150105_26270, Oropetium_20150105_26280, Oropetium_20150105_26285, Oropetium_20150105_26294, Oropetium_20150105_26296, Oropetium_20150105_26303, Oropetium_20150105_26306, Oropetium_20150105_26311, Oropetium_20150105_26321, Oropetium_20150105_26323, Oropetium_20150105_26329, Oropetium_20150105_26331, Oropetium_20150105_26333, Oropetium_20150105_26334, Oropetium_20150105_26340, Oropetium_20150105_26341, Oropetium_20150105_26355, Oropetium_20150105_26356,
Oropetium_20150105_26365, Oropetium_20150105_26374, Oropetium_20150105_26376, Oropetium_20150105_26384, Oropetium_20150105_26386, Oropetium_20150105_26387, Oropetium_20150105_26394, Oropetium_20150105_26396, Oropetium_20150105_26403, Oropetium_20150105_26404, Oropetium_20150105_26405, Oropetium_20150105_26408, Oropetium_20150105_26412, Oropetium_20150105_26414, Oropetium_20150105_26421, Oropetium_20150105_26431, Oropetium_20150105_26432, Oropetium_20150105_26434, Oropetium_20150105_26437, Oropetium_20150105_26449, Oropetium_20150105_26450, Oropetium_20150105_26458, Oropetium_20150105_26460, Oropetium_20150105_26461, Oropetium_20150105_26465,
Oropetium_20150105_26473, Oropetium_20150105_26480, Oropetium_20150105_26482, Oropetium_20150105_26485, Oropetium_20150105_26498, Oropetium_20150105_26499, Oropetium_20150105_26511, Oropetium_20150105_26513, Oropetium_20150105_26514, Oropetium_20150105_26515, Oropetium_20150105_26517, Oropetium_20150105_26520, Oropetium_20150105_26521, Oropetium_20150105_26522, Oropetium_20150105_26523, Oropetium_20150105_26533, Oropetium_20150105_26534, Oropetium_20150105_26536, Oropetium_20150105_26542, Oropetium_20150105_26551, Oropetium_20150105_26552, Oropetium_20150105_26553, Oropetium_20150105_26554, Oropetium_20150105_26558, Oropetium_20150105_26560,
Oropetium_20150105_26561, Oropetium_20150105_26567, Oropetium_20150105_26573, Oropetium_20150105_26576, Oropetium_20150105_26579, Oropetium_20150105_26581, Oropetium_20150105_26587, Oropetium_20150105_26591, Oropetium_20150105_26601, Oropetium_20150105_26603, Oropetium_20150105_26604, Oropetium_20150105_26609, Oropetium_20150105_26613, Oropetium_20150105_26614, Oropetium_20150105_26617, Oropetium_20150105_26618, Oropetium_20150105_26630, Oropetium_20150105_26640, Oropetium_20150105_26641, Oropetium_20150105_26644, Oropetium_20150105_26646, Oropetium_20150105_26651, Oropetium_20150105_26652, Oropetium_20150105_26654, Oropetium_20150105_26667,
Oropetium_20150105_26681, Oropetium_20150105_26682, Oropetium_20150105_26685, Oropetium_20150105_26690, Oropetium_20150105_26693, Oropetium_20150105_26697, Oropetium_20150105_26700, Oropetium_20150105_26702, Oropetium_20150105_26704, Oropetium_20150105_26706, Oropetium_20150105_26707, Oropetium_20150105_26708, Oropetium_20150105_26709, Oropetium_20150105_26710, Oropetium_20150105_26711, Oropetium_20150105_26712, Oropetium_20150105_26713, Oropetium_20150105_26714, Oropetium_20150105_26716, Oropetium_20150105_26717, Oropetium_20150105_26724, Oropetium_20150105_26745, Oropetium_20150105_26747, Oropetium_20150105_26753, Oropetium_20150105_26754,
Oropetium_20150105_26758, Oropetium_20150105_26761, Oropetium_20150105_26762, Oropetium_20150105_26768, Oropetium_20150105_26772, Oropetium_20150105_26775, Oropetium_20150105_26776, Oropetium_20150105_26778, Oropetium_20150105_26785, Oropetium_20150105_26801, Oropetium_20150105_26806, Oropetium_20150105_26808, Oropetium_20150105_26809, Oropetium_20150105_26810, Oropetium_20150105_26811, Oropetium_20150105_26816, Oropetium_20150105_26821, Oropetium_20150105_26824, Oropetium_20150105_26828, Oropetium_20150105_26832, Oropetium_20150105_26841, Oropetium_20150105_26842, Oropetium_20150105_26843, Oropetium_20150105_26866, Oropetium_20150105_26873,
Oropetium_20150105_26875, Oropetium_20150105_26879, Oropetium_20150105_26883, Oropetium_20150105_26884, Oropetium_20150105_26885, Oropetium_20150105_26886, Oropetium_20150105_26887, Oropetium_20150105_26893, Oropetium_20150105_26899, Oropetium_20150105_26900, Oropetium_20150105_26908, Oropetium_20150105_26911, Oropetium_20150105_26921, Oropetium_20150105_26923, Oropetium_20150105_26933, Oropetium_20150105_26934, Oropetium_20150105_26935, Oropetium_20150105_26938, Oropetium_20150105_26939, Oropetium_20150105_26940, Oropetium_20150105_26954, Oropetium_20150105_26962, Oropetium_20150105_26965, Oropetium_20150105_26966, Oropetium_20150105_26969,
Oropetium_20150105_26972, Oropetium_20150105_26974, Oropetium_20150105_26975, Oropetium_20150105_26979, Oropetium_20150105_26985, Oropetium_20150105_26996, Oropetium_20150105_27005, Oropetium_20150105_27006, Oropetium_20150105_27012, Oropetium_20150105_27014, Oropetium_20150105_27016, Oropetium_20150105_27037, Oropetium_20150105_27049, Oropetium_20150105_27054, Oropetium_20150105_27064, Oropetium_20150105_27068, Oropetium_20150105_27070, Oropetium_20150105_27075, Oropetium_20150105_27077, Oropetium_20150105_27078, Oropetium_20150105_27082, Oropetium_20150105_27084, Oropetium_20150105_27086, Oropetium_20150105_27096, Oropetium_20150105_27101,
Oropetium_20150105_27103, Oropetium_20150105_27104, Oropetium_20150105_27106, Oropetium_20150105_27108, Oropetium_20150105_27109, Oropetium_20150105_27112, Oropetium_20150105_27115, Oropetium_20150105_27124, Oropetium_20150105_27125, Oropetium_20150105_27130, Oropetium_20150105_27133, Oropetium_20150105_27134, Oropetium_20150105_27142, Oropetium_20150105_27144, Oropetium_20150105_27147, Oropetium_20150105_27155, Oropetium_20150105_27158, Oropetium_20150105_27166, Oropetium_20150105_27167, Oropetium_20150105_27171, Oropetium_20150105_27173, Oropetium_20150105_27176, Oropetium_20150105_27184, Oropetium_20150105_27188, Oropetium_20150105_27189,
Oropetium_20150105_27192, Oropetium_20150105_27194, Oropetium_20150105_27198, Oropetium_20150105_27204, Oropetium_20150105_27205, Oropetium_20150105_27206, Oropetium_20150105_27222, Oropetium_20150105_27223, Oropetium_20150105_27224, Oropetium_20150105_27230, Oropetium_20150105_27233, Oropetium_20150105_27235, Oropetium_20150105_27242, Oropetium_20150105_27260, Oropetium_20150105_27261, Oropetium_20150105_27262, Oropetium_20150105_27263, Oropetium_20150105_27264, Oropetium_20150105_27266, Oropetium_20150105_27267, Oropetium_20150105_27268, Oropetium_20150105_27272, Oropetium_20150105_27273, Oropetium_20150105_27274, Oropetium_20150105_27280,
Oropetium_20150105_27281, Oropetium_20150105_27289, Oropetium_20150105_27298, Oropetium_20150105_27299, Oropetium_20150105_27307, Oropetium_20150105_27310, Oropetium_20150105_27325, Oropetium_20150105_27329, Oropetium_20150105_27332, Oropetium_20150105_27333, Oropetium_20150105_27339, Oropetium_20150105_27340, Oropetium_20150105_27352, Oropetium_20150105_27353, Oropetium_20150105_27354, Oropetium_20150105_27361, Oropetium_20150105_27363, Oropetium_20150105_27365, Oropetium_20150105_27385, Oropetium_20150105_27389, Oropetium_20150105_27392, Oropetium_20150105_27405, Oropetium_20150105_27409, Oropetium_20150105_27410, Oropetium_20150105_27418,
Oropetium_20150105_27426, Oropetium_20150105_27427, Oropetium_20150105_27429, Oropetium_20150105_27430, Oropetium_20150105_27438, Oropetium_20150105_27449, Oropetium_20150105_27451, Oropetium_20150105_27452, Oropetium_20150105_27458, Oropetium_20150105_27459, Oropetium_20150105_27460, Oropetium_20150105_27464, Oropetium_20150105_27466, Oropetium_20150105_27471, Oropetium_20150105_27474, Oropetium_20150105_27486, Oropetium_20150105_27488, Oropetium_20150105_27489, Oropetium_20150105_27493, Oropetium_20150105_27495, Oropetium_20150105_27504, Oropetium_20150105_27506, Oropetium_20150105_27509, Oropetium_20150105_27510, Oropetium_20150105_27512,
Oropetium_20150105_27513, Oropetium_20150105_27517, Oropetium_20150105_27518, Oropetium_20150105_27527, Oropetium_20150105_27530, Oropetium_20150105_27532, Oropetium_20150105_27533, Oropetium_20150105_27539, Oropetium_20150105_27541, Oropetium_20150105_27542, Oropetium_20150105_27551, Oropetium_20150105_27559, Oropetium_20150105_27567, Oropetium_20150105_27570, Oropetium_20150105_27580, Oropetium_20150105_27595, Oropetium_20150105_27599, Oropetium_20150105_27605, Oropetium_20150105_27606, Oropetium_20150105_27610, Oropetium_20150105_27624, Oropetium_20150105_27627, Oropetium_20150105_27629, Oropetium_20150105_27635, Oropetium_20150105_27639,
Oropetium_20150105_27649, Oropetium_20150105_27673, Oropetium_20150105_27683, Oropetium_20150105_27690, Oropetium_20150105_27692, Oropetium_20150105_27698, Oropetium_20150105_27699, Oropetium_20150105_27700, Oropetium_20150105_27703, Oropetium_20150105_27704, Oropetium_20150105_27708, Oropetium_20150105_27710, Oropetium_20150105_27711, Oropetium_20150105_27713, Oropetium_20150105_27717, Oropetium_20150105_27718, Oropetium_20150105_27728, Oropetium_20150105_27733, Oropetium_20150105_27734, Oropetium_20150105_27736, Oropetium_20150105_27749, Oropetium_20150105_27756, Oropetium_20150105_27759, Oropetium_20150105_27762, Oropetium_20150105_27766,
Oropetium_20150105_27773, Oropetium_20150105_27777, Oropetium_20150105_27787, Oropetium_20150105_27792, Oropetium_20150105_27801, Oropetium_20150105_27803, Oropetium_20150105_27804, Oropetium_20150105_27812, Oropetium_20150105_27824, Oropetium_20150105_27825, Oropetium_20150105_27830, Oropetium_20150105_27832, Oropetium_20150105_27834, Oropetium_20150105_27837, Oropetium_20150105_27840, Oropetium_20150105_27841, Oropetium_20150105_27851, Oropetium_20150105_27852, Oropetium_20150105_27854, Oropetium_20150105_27860, Oropetium_20150105_27861, Oropetium_20150105_27862, Oropetium_20150105_27863, Oropetium_20150105_27866, Oropetium_20150105_27868,
Oropetium_20150105_27874, Oropetium_20150105_27884, Oropetium_20150105_27885, Oropetium_20150105_27886, Oropetium_20150105_27887, Oropetium_20150105_27888, Oropetium_20150105_27897, Oropetium_20150105_27928, Oropetium_20150105_27929, Oropetium_20150105_27936, Oropetium_20150105_27938, Oropetium_20150105_27947, Oropetium_20150105_27948, Oropetium_20150105_27958, Oropetium_20150105_27961, Oropetium_20150105_27963, Oropetium_20150105_27966, Oropetium_20150105_27969, Oropetium_20150105_27972, Oropetium_20150105_27976, Oropetium_20150105_27988, Oropetium_20150105_28000, Oropetium_20150105_28012, Oropetium_20150105_28015, Oropetium_20150105_28020,
Oropetium_20150105_28026, Oropetium_20150105_28030, Oropetium_20150105_28041, Oropetium_20150105_28042, Oropetium_20150105_28046, Oropetium_20150105_28048, Oropetium_20150105_28052, Oropetium_20150105_28056, Oropetium_20150105_28059, Oropetium_20150105_28060, Oropetium_20150105_28076, Oropetium_20150105_28080, Oropetium_20150105_28095, Oropetium_20150105_28101, Oropetium_20150105_28110, Oropetium_20150105_28123, Oropetium_20150105_28132, Oropetium_20150105_28139, Oropetium_20150105_28145, Oropetium_20150105_28148, Oropetium_20150105_28154, Oropetium_20150105_28157, Oropetium_20150105_28166, Oropetium_20150105_28168, Oropetium_20150105_28172,
Oropetium_20150105_28173, Oropetium_20150105_28174, Oropetium_20150105_28196, Oropetium_20150105_28201, Oropetium_20150105_28202, Oropetium_20150105_28203, Oropetium_20150105_28205, Oropetium_20150105_28214, Oropetium_20150105_28219, Oropetium_20150105_28222, Oropetium_20150105_28226, Oropetium_20150105_28227, Oropetium_20150105_28233, Oropetium_20150105_28242, Oropetium_20150105_28244, Oropetium_20150105_28258, Oropetium_20150105_28260, Oropetium_20150105_28261, Oropetium_20150105_28264, Oropetium_20150105_28265, Oropetium_20150105_28274, Oropetium_20150105_28277, Oropetium_20150105_28281, Oropetium_20150105_28284, Oropetium_20150105_28288,
Oropetium_20150105_28289, Oropetium_20150105_28299, Oropetium_20150105_28309, Oropetium_20150105_28310, Oropetium_20150105_28313, Oropetium_20150105_28317, Oropetium_20150105_28318, Oropetium_20150105_28320, Oropetium_20150105_28321, Oropetium_20150105_28323, Oropetium_20150105_28335, Oropetium_20150105_28337, Oropetium_20150105_28341, Oropetium_20150105_28343, Oropetium_20150105_28355, Oropetium_20150105_28358, Oropetium_20150105_28359, Oropetium_20150105_28369, Oropetium_20150105_28376, Oropetium_20150105_28393, Oropetium_20150105_28394, Oropetium_20150105_28398, Oropetium_20150105_28400, Oropetium_20150105_28406, Oropetium_20150105_28413,
Oropetium_20150105_28425, Oropetium_20150105_28428, Oropetium_20150105_28432, Oropetium_20150105_28436, Oropetium_20150105_28438
